DNA replication - Roseateles depolymerans
KEGG pathway rdp03030
Organism: Roseateles depolymerans (Prokaryotes > Bacteria > Betaproteobacteria > Roseateles)
Genes are placed on KEGG's reference pathway by orthology. The organism may not use every step.
Class: Genetic Information Processing > Replication and repair

[Genes]
- RD2015_2194: Exonuclease [K02342; EC 2.7.7.7]
- RD2015_2955: DNA polymerase III epsilon subunit DnaQ [K02342; EC 2.7.7.7]
- RD2015_94: DNA polymerase III PolC-type [K02342; EC 2.7.7.7]
- RD2015_1846: DNA polymerase III subunit alpha [K02337; EC 2.7.7.7]
- RD2015_3748: DNA polymerase III, subunits gamma and tau [K02343; EC 2.7.7.7]
- RD2015_3154: DNA polymerase III, delta prime subunit [K02341; EC 2.7.7.7]
- RD2015_4572: DNA polymerase III, delta subunit [K02340; EC 2.7.7.7]
- RD2015_2262: DNA polymerase III subunit chi [K02339; EC 2.7.7.7]
- RD2015_3: DNA polymerase III subunit beta [K02338; EC 2.7.7.7]
- RD2015_1529: hypothetical protein [K02314; EC 5.6.2.3]
- RD2015_1578: DNA primase [K02316; EC 2.7.7.101]
- RD2015_4668: Single-stranded DNA-binding protein [K03111]
- RD2015_3741: Ribonuclease H [K03469; EC 3.1.26.4]
- RD2015_1520: ribonuclease HII [K03470; EC 3.1.26.4]
- RD2015_1673: DNA-directed DNA polymerase [K02335; EC 2.7.7.7]
- RD2015_2343: DNA ligase [K01972; EC 6.5.1.2]
